Tricin biosynthesis

Organism: Cucumis sativus
Source: Plant Reactome R-CSA-9609573; GO: flavonoid biosynthetic process (GO:0009813)

Inferred computationally, by protein orthology, from the curated rice pathway; names of forms and residue numbers follow that pathway's proteins.

Parent pathway: Secondary metabolism

Steps (the source gives no order):

Reaction 1: Conversion of apigenein to luteolin
NADPH + apigenin + O2 → H2O + luteolin + NADP+
Compartment: cytosol

Reaction 2: Conversion of chrysoeriol to selgin
Chrysoeriol + O2 + NADPH → H2O + Selgin + NADP+
Compartment: cytosol
Catalyst: Csa_1G013190 [endoplasmic reticulum membrane], flavonoid 3'-monooxygenase activity (EC 1.14.14.82)
Where:
  Chrysoeriol = 4',5,7-trihydroxy-3'-methoxyflavone
  Selgin = 3'-O-methyltricetin

Participating genes (1): Csa_1G013190